Citrate cycle (TCA cycle) in Drosophila ananassae
Subsystem of Path2Models BMID000000140618, a genome-scale metabolic model of Drosophila ananassae. It holds 26 reactions and 41 genes.
The model assigns no subsystems; reactions are grouped by the KEGG pathway of their KEGG reaction, so a group may be only a fragment of its pathway. Arrows are two-way because the pipeline did not curate directions.

reaction | equation | compartment | EC | gene rule | PMID
MNXR5404_i: oxalosuccinate carboxy-lyase (2-oxoglutarate-forming) | H(+) + oxalatosuccinate(3-) <=> CO(2) + 2-oxoglutarate | intracellular | 1.1.1.41, 1.1.1.42, 4.1.1.- | Idh [Dana_GF10112] or LOC6496450 [Dana_GF13612] or Idh3g [Dana_GF16768] or Idh3b [Dana_GF16953] or Idh3a [Dana_GF20487] | -
MNXR59171_i: R00621 | 2 H(+) + 2-oxoglutarate + Thiamine diphosphate <=> CO(2) + 3-Carboxy-1-hydroxypropyl-ThPP | intracellular | 1.2.4.2 | LOC6493293 [Dana_GF10423] or Nc73EF [Dana_GF23946] | -
MNXR59473_i: R03316 | [Dihydrolipoyllysine-residue succinyltransferase] S-succinyldihydrolipoyllysine + Thiamine diphosphate <=> 3-Carboxy-1-hydroxypropyl-ThPP + Enzyme N6-(lipoyl)lysine | intracellular | 1.2.4.2 | LOC6493293 [Dana_GF10423] or Nc73EF [Dana_GF23946] | -
MNXR59470_i: R03270 | H(+) + [Dihydrolipoyllysine-residue acetyltransferase] S-acetyldihydrolipoyllysine + Thiamine diphosphate <=> 2-Hydroxyethyl-ThPP + Enzyme N6-(lipoyl)lysine | intracellular | 1.2.4.1 | Pdha [Dana_GF22274] or LOC6504939 [Dana_GF22275] or Pdhb [Dana_GF23287] | -
MNXR59103_i: pyruvate:thiamin diphosphate acetaldehydetransferase (decarboxylating) | H(+) + H(+) + pyruvate + Thiamine diphosphate <=> CO(2) + 2-Hydroxyethyl-ThPP | intracellular | 1.2.4.1, 2.2.1.6, 4.1.1.1 | Pdha [Dana_GF22274] or LOC6504939 [Dana_GF22275] or Pdhb [Dana_GF23287] | -
MNXR55831_i: GTP:oxaloacetate carboxy-lyase (adding GTP;phosphoenolpyruvate-forming) | H(+) + oxaloacetate + GTP <=> CO(2) + GDP(2-) + phosphoenolpyruvate | intracellular | 4.1.1.32 | LOC6494829 [Dana_GF11970] or LOC6494830 [Dana_GF11971] | -
MNXR57656_i: ITP:oxaloacetate carboxy-lyase (adding ITP; phosphoenolpyruvate-forming) | H(+) + CO(2) + phosphoenolpyruvate + IDP <=> ITP(3-) + oxaloacetate | intracellular | 4.1.1.32, 4.1.1.49 | LOC6494829 [Dana_GF11970] or LOC6494830 [Dana_GF11971] | -
MNXR59181_i: Succinate:CoA ligase (IDP-forming) | H(+) + phosphate + IDP + succinyl-CoA(5-) <=> CoA + succinate(2-) + ITP(3-) | intracellular | 6.2.1.4 | ScsbetaG [Dana_GF10458] or ScsbetaA [Dana_GF17693] or Scsalpha2 [Dana_GF22035] or Scsalpha1 [Dana_GF24225] | -
MNXR4958_i: Succinate:CoA ligase (ADP-forming) | ADP + phosphate + succinyl-CoA(5-) <=> CoA + succinate(2-) + ATP | intracellular | 6.2.1.4, 6.2.1.5 | ScsbetaG [Dana_GF10458] or ScsbetaA [Dana_GF17693] or Scsalpha2 [Dana_GF22035] or Scsalpha1 [Dana_GF24225] | -
MNXR55927_i: Succinate:CoA ligase (GDP-forming) | H(+) + CoA + succinate(2-) + GTP <=> GDP(2-) + phosphate + succinyl-CoA(5-) | intracellular | 6.2.1.4 | ScsbetaG [Dana_GF10458] or ScsbetaA [Dana_GF17693] or Scsalpha2 [Dana_GF22035] or Scsalpha1 [Dana_GF24225] | -
MNXR15076_i: succinyl-CoA:enzyme N6-(dihydrolipoyl)lysine S-succinyltransferase | dihydrolipoylprotein + succinyl-CoA(5-) <=> CoA + [Dihydrolipoyllysine-residue succinyltransferase] S-succinyldihydrolipoyllysine | intracellular | 2.3.1.61 | LOC6499648 [Dana_GF16855] or LOC6493293 [Dana_GF10423] or Nc73EF [Dana_GF23946] or LOC6507206 [Dana_GF24574] | -
MNXR3972_i: 2-oxoglutarate:ferredoxin oxidoreductase (decarboxylating) | 2 H(+) + CO(2) + 2 reduced ferredoxin + succinyl-CoA(5-) <=> CoA + 2 oxidized ferredoxin + 2-oxoglutarate | intracellular | 1.2.7.3 | LOC6493293 [Dana_GF10423] or LOC6499648 [Dana_GF16855] or Nc73EF [Dana_GF23946] or LOC6507206 [Dana_GF24574] | -
MNXR31728_i: Isocitrate:NAD+ oxidoreductase (decarboxylating) | NAD(+) + isocitrate(3-) <=> NADH(2-) + CO(2) + 2-oxoglutarate | intracellular | 1.1.1.286, 1.1.1.41 | LOC6496450 [Dana_GF13612] or Idh3g [Dana_GF16768] or Idh3b [Dana_GF16953] or Idh3a [Dana_GF20487] or Idh [Dana_GF10112] | -
MNXR56605_i: pyruvate:ferredoxin 2-oxidoreductase (CoA-acetylating) | H(+) + CO(2) + reduced ferredoxin + acetyl-CoA(4-) <=> CoA + oxidized ferredoxin + pyruvate | intracellular | 1.2.7.-, 1.2.7.1 | muc [Dana_GF15860] or Pdha [Dana_GF22274] or LOC6504939 [Dana_GF22275] or Pdhb [Dana_GF23287] or LOC6507206 [Dana_GF24574] | -
MNXR4112_i: Pyruvate:carbon-dioxide ligase (ADP-forming) | pyruvate + ATP + bicarbonate <=> H(+) + oxaloacetate + ADP + phosphate | intracellular | 6.4.1.1 | PCB [Dana_GF13141] | -
MNXR389_i: acetyl-CoA:oxaloacetate C-acetyltransferase [(pro-S)-carboxymethyl-forming, ADP-phosphorylating] | CoA + citrate + ATP <=> acetyl-CoA(4-) + oxaloacetate + ADP + phosphate | intracellular | 2.3.3.8, 4.1.3.6 | ATPCL [Dana_GF13329] or LOC6500530 [Dana_GF17747] or kdn [Dana_GF19352] | -
MNXR15075_i: acetyl-CoA:enzyme N6-(dihydrolipoyl)lysine S-acetyltransferase | dihydrolipoylprotein + acetyl-CoA(4-) <=> CoA + [Dihydrolipoyllysine-residue acetyltransferase] S-acetyldihydrolipoyllysine | intracellular | 2.3.1.12 | muc [Dana_GF15860] | -
MNXR1298_i: acetyl-CoA:oxaloacetate C-acetyltransferase (thioester-hydrolysing) | H2O + acetyl-CoA(4-) + oxaloacetate <=> H(+) + CoA + citrate | intracellular | 2.3.3.1, 2.3.3.3, 4.1.3.7 | LOC6500530 [Dana_GF17747] or kdn [Dana_GF19352] or ATPCL [Dana_GF13329] | -
MNXR443_i: citrate hydro-lyase (cis-aconitate-forming) | H2O + cis-aconitate(3-) <=> citrate | intracellular | 4.2.1.3, 4.2.1.4 | mAcon1 [Dana_GF14743] or mAcon2 [Dana_GF16730] or LOC6500307 [Dana_GF17523] or Irp-1A [Dana_GF18293] | -
MNXR3464_i: (S)-malate:NAD+ oxidoreductase | H(+) + NADH(2-) + oxaloacetate <=> NAD(+) + (S)-malate | intracellular | 1.1.1.299, 1.1.1.37, 1.1.1.38 | LOC6493541 [Dana_GF10673] or Mdh1 [Dana_GF14102] or Mdh2 [Dana_GF23071] or LOC6506388 [Dana_GF23749] | -
MNXR2338_i: (S)-malate hydro-lyase (fumarate-forming) | H2O + fumarate(2-) <=> (S)-malate | intracellular | 4.2.1.2 | LOC6504105 [Dana_GF21422] or LOC6504106 [Dana_GF21423] or LOC6507784 [Dana_GF25158] | -
MNXR60456_i: enzyme N6-(dihydrolipoyl)lysine:NAD+ oxidoreductase | H(+) + NADH(2-) + Enzyme N6-(lipoyl)lysine <=> dihydrolipoylprotein + NAD(+) | intracellular | 1.8.1.4 | LOC6507206 [Dana_GF24574] or LOC6493293 [Dana_GF10423] or LOC6499648 [Dana_GF16855] or Nc73EF [Dana_GF23946] | -
MNXR4383_i: ATP:oxaloacetate carboxy-lyase (transphosphorylating;phosphoenolpyruvate-forming) | CO(2) + ADP + phosphoenolpyruvate <=> ATP + oxaloacetate | intracellular | 4.1.1.49 | LOC6494829 [Dana_GF11970] or LOC6494830 [Dana_GF11971] | -
MNXR35686_i: Succinate:ubiquinone oxidoreductase | succinate(2-) + Ubiquinone <=> Ubiquinol + fumarate(2-) | intracellular | 1.3.5.1 | SdhB [Dana_GF11072] or SdhA [Dana_GF12611] or SdhC [Dana_GF18258] or SdhCL [Dana_GF18264] or SdhD [Dana_GF18741] or SdhBL [Dana_GF19050] or SdhAL [Dana_GF24501] | -
MNXR35657_i: Isocitrate:NADP+ oxidoreductase | H(+) + oxalatosuccinate(3-) + NADPH <=> NADP(+) + isocitrate(3-) | intracellular | 1.1.1.42 | Idh [Dana_GF10112] or LOC6496450 [Dana_GF13612] or Idh3g [Dana_GF16768] or Idh3b [Dana_GF16953] or Idh3a [Dana_GF20487] | -
MNXR30609_i: isocitrate hydro-lyase (cis-aconitate-forming) | H2O + cis-aconitate(3-) <=> isocitrate(3-) | intracellular | 4.2.1.3 | mAcon1 [Dana_GF14743] or mAcon2 [Dana_GF16730] or LOC6500307 [Dana_GF17523] or Irp-1A [Dana_GF18293] | -